Mugineic acid biosynthesis

Organism: Arabidopsis halleri
Source: Plant Reactome R-AHA-9025754

Inferred computationally, by protein orthology, from the curated rice pathway; names of forms and residue numbers follow that pathway's proteins.

Part of: Response to iron deficiency

Steps (the source gives no order; links and order are inferred where one step's product is used by another):

1. Synthesis of SAM
Equation: L-Met + H2O + ATP → PPi + AdoMet + Pi
Compartment: cytosol
Enzyme or catalyst: Homologues of SAM Synthase, methionine adenosyltransferase activity (EC 2.5.1.6)
Where:
  L-Met = L-methionine zwitterion
  AdoMet = S-adenosyl-L-methionine zwitterion
  Homologues of SAM Synthase = any of g09183, g01859
Next: step 2

2. Synthesis of nicotianamine
Equation: AdoMet → 5'-methylthioadenosine + nicotianamine
Compartment: cytosol
Enzyme or catalyst: Homologues of NAS2, nicotianamine synthase activity (EC 2.5.1.43)
Where:
  5'-methylthioadenosine = 5'-S-methyl-5'-thioadenosine
  nicotianamine = (S,S,S)-nicotianamine
  Homologues of NAS2 = any of g25720, g23475, g23477, g18173, g24765, g04621

Participating genes (8): g01859, g04621, g09183, g18173, g23475, g23477, g24765, g25720